Streptomycin biosynthesis - Methanothermobacter marburgensis
KEGG pathway mmg00521
Organism: Methanothermobacter marburgensis (Prokaryotes > Archaea > Methanobacteriota > Methanothermobacter)
Projected from a reference pathway through KEGG orthologs, so not all of it need apply to this organism.
Class: Metabolism > Biosynthesis of other secondary metabolites

Streptomycin is an aminocyclitol-aminoglycoside antibiotic produced by Streptomyces griseus. Streptomycin consists of aminocyclitol (streptidine), 6-deoxyhexose (streptose), and N-methyl-L-glucosamine moieties, which are formed by independent biosynthetic pathways. All of the moieties are derived from D-glucose. The streptidine moiety is synthesized via myo-inositol, which is then oxidized at C-1 and transaminated to give scyllo-inosamine. After phosphorylation, the compound is transamidinated by arginine. The same procedure is repeated at the C-3 position. The streptose moiety is made from D-glucose via a dTDP-glucose pathway. The exact biosynthetic route for the N-methyl-L-glucosamine moiety is unknown, though the biosynthetic gene cluster have been proposed.

[dTDP-L-Rha biosynthesis, Glc-1P => dTDP-L-Rha (module M00793, complete in this genome)]
(1) D-Glucose 1-phosphate => dTDP-glucose. dTTP + D-Glucose 1-phosphate <=> Diphosphate + dTDP-glucose (R02328, EC 2.7.7.24). Catalysed by glucose-1-phosphate thymidylyltransferase: MTBMA_c03630; UDP-N-acetylglucosamine diphosphorylase / glucose-1-phosphate thymidylyltransferase / UDP-N-acetylgalactosamine diphosphorylase / glucosamine-1-phosphate N-acetyltransferase / galactosamine-1-phosphate N-acetyltransferase: MTBMA_c01750.
(2) dTDP-glucose => dTDP-4-oxo-6-deoxy-D-glucose. dTDP-glucose <=> dTDP-4-oxo-6-deoxy-D-glucose + H2O (R06513, EC 4.2.1.46). Catalysed by dTDP-glucose 4,6-dehydratase: MTBMA_c03610.
(3) dTDP-4-oxo-6-deoxy-D-glucose <=> dTDP-4-dehydro-beta-L-rhamnose (R06514, EC 5.1.3.13). Catalysed by dTDP-4-dehydrorhamnose 3,5-epimerase: MTBMA_c03620, MTBMA_c17260.
(4) dTDP-4-dehydro-beta-L-rhamnose => dTDP-L-rhamnose. dTDP-L-rhamnose + NADP+ <=> dTDP-4-dehydro-beta-L-rhamnose + NADPH + H+ (R02777, EC 1.1.1.133). Catalysed by dTDP-4-dehydrorhamnose reductase: MTBMA_c03640.

[Further reactions]
D-Glucose 1-phosphate <=> D-Glucose 6-phosphate (R08639, EC 5.4.2.2). Catalysed by phosphomannomutase / phosphoglucomutase: MTBMA_c01700.
D-Glucose 6-phosphate <=> 1D-myo-Inositol 3-phosphate (R07324, EC 5.5.1.4). Catalysed by myo-inositol-1-phosphate synthase: ino (MTBMA_c14880).
1D-myo-Inositol 3-phosphate => myo-Inositol. 1D-myo-Inositol 3-phosphate + H2O <=> myo-Inositol + Orthophosphate (R01187, EC 3.1.3.25). Catalysed by myo-inositol-1(or 4)-monophosphatase: suhB (MTBMA_c12660).

[Compounds on the reference map, across all species]
D-Glucose; D-Glucose 6-phosphate; D-Glucose 1-phosphate; myo-Inositol; Streptomycin; dTDP-4-dehydro-beta-L-rhamnose; 2,4,6/3,5-Pentahydroxycyclohexanone; dTDP-glucose; Streptidine 6-phosphate; Streptomycin 6-phosphate; 1-Amino-1-deoxy-scyllo-inositol; Dihydrostreptomycin 6-phosphate; 1-Amino-1-deoxy-scyllo-inositol 4-phosphate; 1-Guanidino-1-deoxy-scyllo-inositol 4-phosphate; 1D-1-Guanidino-3-amino-1,3-dideoxy-scyllo-inositol; dTDP-L-rhamnose; dTDP-L-dihydrostreptose; 1D-myo-Inositol 3-phosphate; 1-Guanidino-1-deoxy-scyllo-inositol; 1D-1-Guanidino-1-deoxy-3-dehydro-scyllo-inositol; O-(1->4)-alpha-L-Dihydrostreptosyl-streptidine 6-phosphate; NDP-N-methyl-L-glucosamine; N1-Amidinostreptamine 6-phosphate; dTDP-4-oxo-6-deoxy-D-glucose

[Modules complete in this genome]
dTDP-L-Rha biosynthesis, Glc-1P => dTDP-L-Rha (M00793)

[Related pathways]
Polyketide sugar unit biosynthesis
